Organism: Chlamydomonas reinhardtii
Source: MapMan bin assignment (PLAZA 5.0)

Genes assigned to this bin (1):
- CHLRE_01g050600v5 (uncharacterized protein)

MapMan bin: RNA processing > RNA modification > mRNA methylation > adenosine N6-methylation > adenosine N6-methyltransferase complex > component MTB
Identifier: 16.5.8.1.1.2
Parent bin: RNA processing > RNA modification > mRNA methylation > adenosine N6-methylation > adenosine N6-methyltransferase complex
